Thiamine metabolism - Oncorhynchus tshawytscha (Chinook salmon)
KEGG pathway otw00730
Organism: Oncorhynchus tshawytscha (Chinook salmon) (Eukaryotes > Animals > Fishes > other Teleostei)
Derived from the reference map by orthology, which does not show that the pathway is active here.
Class: Metabolism > Metabolism of cofactors and vitamins

Reactions
- Thiamin monophosphate => Thiamine. Thiamin monophosphate + H2O <=> Thiamine + Orthophosphate (R02135, EC 3.1.3.1, 3.1.3.2). Catalysed by alkaline phosphatase: 112218552, alp3 (112234840), alpi.1 (112239862), alpi.2 (112251963), 112254473, 112262378; low molecular weight phosphotyrosine protein phosphatase: acp1 (112246761).
- Thiamine => Thiamin diphosphate. ATP + Thiamine <=> AMP + Thiamin diphosphate (R00619, EC 2.7.6.2). Catalysed by thiamine pyrophosphokinase: tpk1 (112215487).
- Thiamin diphosphate => Thiamin monophosphate. Thiamin diphosphate + H2O <=> Thiamin monophosphate + Orthophosphate (R00615, EC 3.6.1.15). Catalysed by nucleoside-triphosphatase: ntpcr (112223212).
- Thiamin triphosphate => Thiamin diphosphate. Thiamin triphosphate + H2O <=> Thiamin diphosphate + Orthophosphate (R00618, EC 3.6.1.28). Catalysed by thiamine-triphosphatase: thtpa (112227818).
- Thiamin diphosphate => Thiamin triphosphate. Thiamin diphosphate + ADP <=> Thiamin triphosphate + AMP (R11319, EC 2.7.4.3). Catalysed by adenylate kinase: ak1 (112219331), 112231015, 112233244, ak7b (112233391), ak4 (112234777), ak7a (112235648), ak8 (112248912), 112250643, 112264854, ak5 (121841176).
- [Enzyme]-cysteine + L-Cysteine => [Enzyme]-S-sulfanylcysteine. [Enzyme]-cysteine + L-Cysteine <=> [Enzyme]-S-sulfanylcysteine + L-Alanine (R07460, EC 2.8.1.7). Catalysed by cysteine desulfurase: nfs1 (112254124).
